Organism: Fonsecaea nubica. Proteins placed by automatic annotation (unreviewed entries).

Other members. Genes: AYO20_10893 (A0A178C2D1), AYO20_10313 (A0A178CAX8), AYO20_09451 (A0A178CHJ2)

Pathway: glycerol degradation via glycerol kinase pathway (polyol metabolism) in Fonsecaea nubica.
